# Coenzyme metabolism > thiamine pyrophosphate biosynthesis

Organism: Spirodela polyrhiza
Source: MapMan bin assignment (PLAZA 5.0)

Coenzyme metabolism > thiamine pyrophosphate biosynthesis > hydroxymethylpyrimidine diphosphate biosynthesis (3):
Spipo13G0019800, Spipo16G0045300, Spipo23G0005000

Coenzyme metabolism > thiamine pyrophosphate biosynthesis > thiazole biosynthesis (1):
- Spipo14G0052200

Coenzyme metabolism > thiamine pyrophosphate biosynthesis > thiamine diphosphokinase (1):
Spipo3G0036400

Identifier: 7.2
Parent bin: Coenzyme metabolism
Child terms with annotated genes: Coenzyme metabolism > thiamine pyrophosphate biosynthesis > hydroxymethylpyrimidine diphosphate biosynthesis (3); Coenzyme metabolism > thiamine pyrophosphate biosynthesis > thiazole biosynthesis (1); Coenzyme metabolism > thiamine pyrophosphate biosynthesis > thiamine diphosphokinase (1)
